EMBL GEMs Poseidonocella sedimentorum KMM 9023 NRIC 0796 JCM 17311 KCTC 23692: Cofactor and Prosthetic Group Biosynthesis
Organism: Poseidonocella sedimentorum KMM 9023 NRIC 0796 JCM 17311 KCTC 23692
124 reactions and 107 genes.
The model file names no subsystems; reactions are grouped by the subsystem or pathway that their identifiers have in BiGG, VMH, KEGG or MetaCyc, so a group may be only a fragment of its pathway.

- Chorismate + L-Glutamine => 4-amino-4-deoxychorismate + L-Glutamate in the cytosol. 4-amino-4-deoxychorismate synthase (EC 2.6.1.85), encoded by WP_092080422.1.
- 4-amino-4-deoxychorismate => 4-Aminobenzoate + H+ + Pyruvate in the cytosol. 4-aminobenzoate synthase (EC 4.1.3.38), encoded by WP_092078202.1 or WP_092080422.1.
- 4-Aminobenzoate + 6-hydroxymethyl-dihydropterin pyrophosphate => Dihydropteroate + Diphosphate in the cytosol. Dihydropteroate synthase (EC 2.5.1.15), encoded by WP_092080276.1.
- ATP + Dihydropteroate + L-Glutamate => ADP + 7,8-Dihydrofolate + H+ + Phosphate in the cytosol. Dihydrofolate synthase (EC 6.3.2.17), encoded by WP_092076938.1 or WP_092080276.1.
- 7,8-Dihydrofolate + H+ + NADPH <=> NADP+ + 5,6,7,8-Tetrahydrofolate in the cytosol. Dihydrofolate reductase (EC 1.5.1.3), no gene assigned.
- Glyceraldehyde 3-phosphate + H+ + Pyruvate => CO2 + 1-deoxy-D-xylulose 5-phosphate in the cytosol. 1-deoxy-D-xylulose 5-phosphate synthase (EC 2.2.1.7), encoded by WP_092079618.1.
- 1-deoxy-D-xylulose 5-phosphate + NAD+ + O-Phospho-4-hydroxy-L-threonine => CO2 + H+ + 2 H2O + NADH + Pyridoxine 5'-phosphate + Phosphate in the cytosol. Pyridoxine 5'-phosphate synthase, encoded by WP_092080340.1 and WP_092080498.1.
- O2 + Pyridoxine 5'-phosphate => Hydrogen peroxide + Pyridoxal 5'-phosphate in the cytosol. Pyridoxine 5'-phosphate oxidase (EC 1.4.3.5), encoded by WP_092078483.1.
- D-Alanine + Pyridoxal 5'-phosphate => Pyridoxamine 5'-phosphate + Pyruvate in the cytosol. D-alanine transaminase, encoded by WP_092078509.1.
- H2O + Pyridoxamine 5'-phosphate => Phosphate + Pyridoxamine in the cytosol. Hypothetical enyme (EC 3.1.3.74), no gene assigned.
- H2O + O2 + Pyridoxamine 5'-phosphate => Hydrogen peroxide + Ammonium + Pyridoxal 5'-phosphate in the cytosol. Pyridoxamine 5'-phosphate oxidase (EC 1.4.3.5), encoded by WP_092078483.1.
- L-Alanine + Pyridoxal 5'-phosphate => Pyridoxamine 5'-phosphate + Pyruvate in the cytosol. Alanine transaminase, encoded by WP_092078509.1.
- ATP + Dehydroglycine + 1-deoxy-D-xylulose 5-phosphate + H+ + IscS with bound sulfur + NADPH => 4-Methyl-5-(2-phosphoethyl)-thiazole + AMP + CO2 + 2 H2O + IscS sulfur acceptor protein + NADP+ + Diphosphate in the cytosol. Thiazole phosphate synthesis, encoded by (WP_092079397.1 and WP_092082038.1 and WP_092082543.1 and WP_092082601.1) or (WP_092082038.1 and WP_092082543.1 and WP_092082595.1 and WP_092082601.1).
- 2-Methyl-4-amino-5-hydroxymethylpyrimidine diphosphate + 4-Methyl-5-(2-phosphoethyl)-thiazole + H+ => Diphosphate + Thiamin monophosphate in the cytosol. Thiamine-phosphate diphosphorylase (EC 2.5.1.3), encoded by WP_092082038.1 or WP_092082597.1 or WP_092082605.1.
- ATP + Thiamin monophosphate => ADP + Thiamine diphosphate in the cytosol. Thiamine-phosphate kinase (EC 2.7.4.16), no gene assigned.
- 2 H2O + Thiamine diphosphate => H+ + 2 Phosphate + Thiamin in the cytosol. Acidphosphatase (EC 3.1.3.2), no gene assigned.
- L-Cysteine + IscS sulfur acceptor protein => L-Alanine + IscS with bound sulfur in the cytosol. ISC Cysteine desulfuration, encoded by WP_092082543.1.
- IscS with bound sulfur + MoaD Protein with bound AMP + NADH => AMP + IscS sulfur acceptor protein + MoaD Protein with thiocarboxylate + NAD+ in the cytosol. MoaD sulfuration (nadh, assumed), no gene assigned.
- Cyclic pyranopterin monophosphate + Cu2+ + 2 MoaD Protein with thiocarboxylate => 5 H+ + 2 MoaD Protein with carboxylate + Molybdopterin in the cytosol. Molybdopterin synthase, encoded by WP_092076562.1 and WP_092077493.1.
- ATP + H+ + MoaD Protein with carboxylate => MoaD Protein with bound AMP + Diphosphate in the cytosol. Molybdopterin synthase sulfurylase, encoded by WP_092082595.1.
- ATP + H+ + Molybdopterin => Adenylated molybdopterin + Diphosphate in the cytosol. Molybdopterin adenylyltransferase (EC 2.7.7.75), encoded by WP_092081504.1.
- Molybdenum cofactor + Adenylated molybdopterin => AMP + Bis-molybdenum cofactor + Cu2+ in the cytosol. Bis-molybdenum cofactor synthase, encoded by WP_092078274.1 or WP_092081530.1.
- Bis-molybdenum cofactor + GTP + H+ => Bis-molybdopterin mono-guanine dinucleotide + Diphosphate in the cytosol. Bis-molybdopterin guanine dinucleotide synthase (single GDP), encoded by WP_092081524.1 or WP_092081526.1 or WP_092081528.1.
- Bis-molybdopterin mono-guanine dinucleotide + GTP + H+ => Bis-molybdopterin guanine dinucleotide + Diphosphate in the cytosol. Bis-molybdopterin guanine dinucleotide synthase, encoded by WP_092081524.1 or WP_092081526.1 or WP_092081528.1.
- 2 H+ + Molybdate + Adenylated molybdopterin => AMP + Cu2+ + H2O + Molybdenum cofactor in the cytosol. Molybdenum cofactor synthase, encoded by WP_092078274.1 or WP_092081530.1.
- ATP + L-Cysteine + L-Glutamate => ADP + Gamma-L-Glutamyl-L-cysteine + H+ + Phosphate in the cytosol. Gamma-glutamylcysteine synthetase (EC 6.3.2.2), no gene assigned.
- ATP + Gamma-L-Glutamyl-L-cysteine + Glycine => ADP + Reduced glutathione + H+ + Phosphate in the cytosol. Glutathione synthetase (EC 6.3.2.3), encoded by WP_092079377.1.
- Formaldehyde + Reduced glutathione <=> Hydroxymethylglutathione in the cytosol. Formaldehyde glutathione ligase (spontaneous) (EC 4.4.1.22), spontaneous (no gene).
- Hydroxymethylglutathione + NAD+ <=> S-Formylglutathione + H+ + NADH in the cytosol. Formaldehyde dehydrogenase (EC 1.1.1, 1.1.1.284), encoded by WP_092076651.1.
- S-Formylglutathione + H2O => Formate + Reduced glutathione + H+ in the cytosol. S-Formylglutathione hydralase (EC 3.1.2.12), encoded by WP_092077506.1.
- Oxidized glutathione + H+ + NADPH <=> 2 Reduced glutathione + NADP+ in the cytosol. Glutathione oxidoreductase (EC 1.8.1.7), encoded by WP_092076339.1.
- ATP + L-Glutamate + TRNA (Glu) => AMP + L-Glutamyl-tRNA(Glu) + Diphosphate in the cytosol. Glutamyl-tRNA synthetase (EC 6.1.1.24), encoded by WP_092075743.1 or WP_092075817.1 or WP_092081771.1.
- L-Glutamyl-tRNA(Glu) + H+ + NADPH => L-Glutamate 1-semialdehyde + NADP+ + TRNA (Glu) in the cytosol. Glutamyl-tRNA reductase (EC 1.2.1.70), no gene assigned.
- L-Glutamate 1-semialdehyde <=> 5-Amino-4-oxopentanoate in the cytosol. Glutamate-1-semialdehyde aminotransferase (EC 5.4.3.8), no gene assigned.
- 2 5-Amino-4-oxopentanoate => H+ + 2 H2O + Porphobilinogen in the cytosol. Porphobilinogen synthase (EC 4.2.1.24), encoded by WP_092082098.1.
- H2O + 4 Porphobilinogen => Hydroxymethylbilane + 4 Ammonium in the cytosol. Hydroxymethylbilane synthase (EC 4.3.1.8), encoded by WP_092077069.1.
- Hydroxymethylbilane => H2O + Uroporphyrinogen III in the cytosol. Uroporphyrinogen-III synthase (EC 4.2.1.75), encoded by WP_092082126.1.
- 2 S-Adenosyl-L-methionine + Uroporphyrinogen III => 2 S-Adenosyl-L-homocysteine + Dihydrosirohydrochlorin + H+ in the cytosol. Uroporphyrinogen methyltransferase (EC 2.1.1.107), encoded by WP_092079982.1 or WP_092081217.1 or WP_092082126.1.
- Dihydrosirohydrochlorin + NAD+ => H+ + NADH + Sirohydrochlorin in the cytosol. Sirohydrochlorin dehydrogenase (NAD) (EC 1.3.1.76), encoded by WP_092079982.1 or WP_092081217.1.
- Fe2+ + Sirohydrochlorin => 3 H+ + Siroheme in the cytosol. Sirohydrochlorin ferrochelatase (EC 4.99.1.4), encoded by WP_092079982.1 or WP_092081217.1.
- Dihydrosirohydrochlorin + NAD+ => H+ + NADH + Sirohydrochlorin 2 in the cytosol. SHCHD3, encoded by WP_092079982.1.
- 4 H+ + Uroporphyrinogen III => 4 CO2 + Coproporphyrinogen III in the cytosol. Uroporphyrinogen decarboxylase (uroporphyrinogen III) (EC 4.1.1.37), encoded by WP_092077067.1.
- Coproporphyrinogen III + 2 H+ + O2 => 2 CO2 + 2 H2O + Protoporphyrinogen IX in the cytosol. Coproporphyrinogen oxidase (O2 required) (EC 1.3.3.3), encoded by WP_092079693.1.
- 1.5 O2 + Protoporphyrinogen IX => 3 H2O + Protoporphyrin in the cytosol. Protoporphyrinogen oxidase (aerobic) (EC 1.3.3.4), encoded by WP_092076988.1 or WP_092080328.1.
- Fe2+ + Protoporphyrin => 2 H+ + Protoheme in the cytosol. Ferrochelatase (EC 4.99.1.1), encoded by WP_092076742.1.
- Farnesyl diphosphate + H2O + Protoheme => Heme O + Diphosphate in the cytosol. Heme O synthase (EC 2.5.1.-), encoded by WP_092075632.1.
- 2 S-Adenosyl-L-methionine + Coproporphyrinogen III => 2 CO2 + 2 5'-Deoxyadenosine + 2 L-Methionine + Protoporphyrinogen IX in the cytosol. Oxygen Independent coproporphyrinogen-III oxidase (EC 1.3.99.22), encoded by WP_092076978.1 or WP_092079766.1.
- 5'-Deoxyadenosine + H2O => 5'-deoxyribose + Adenine in the cytosol. 5'-deoxyadenosine nuclosidase, no gene assigned.
- L-Glutamate + 2-Oxo-3-hydroxy-4-phosphobutanoate <=> 2-Oxoglutarate + O-Phospho-4-hydroxy-L-threonine in the cytosol. O-Phospho-4-hydroxy-L-threonine:2-oxoglutarate aminotransferase (EC 2.6.1.52), no gene assigned.
- H2O + O-Phospho-4-hydroxy-L-threonine => 4-Hydroxy-L-threonine + Phosphate in the cytosol. 4-Hydroxy-L-threonine synthase (EC 4.2.3.1), encoded by WP_092075642.1.
- 4-Hydroxy-L-threonine + ATP => ADP + H+ + O-Phospho-4-hydroxy-L-threonine in the cytosol. 4-Hydroxy-L-threonine kinase (EC 2.7.1), no gene assigned.
- Dethiobiotin + 2 Sulfur <=> Biotin + Hydrogen sulfide in the cytosol. Biotin synthase (EC 2.8.1.6), no gene assigned.
- GTP + H2O => Cyclic pyranopterin monophosphate + Diphosphate in the cytosol. Cyclic pyranopterin monophosphate synthase (EC 4.1.99.18), encoded by WP_092077709.1 and WP_092078268.1.
- D-Ribulose 5-phosphate => 3,4-dihydroxy-2-butanone 4-phosphate + Formate + H+ in the cytosol. 3,4-Dihydroxy-2-butanone-4-phosphate synthase (EC 4.1.99.12), encoded by WP_092076347.1 or WP_092082732.1.
- 4-(1-D-Ribitylamino)-5-aminouracil + 3,4-dihydroxy-2-butanone 4-phosphate => 6,7-Dimethyl-8-(1-D-ribityl)lumazine + 2 H2O + Phosphate in the cytosol. Riboflavin synthase (EC 2.5.1.78), no gene assigned.
- 2 6,7-Dimethyl-8-(1-D-ribityl)lumazine => 4-(1-D-Ribitylamino)-5-aminouracil + Riboflavin in the cytosol. Riboflavin synthase (EC 2.5.1.9), encoded by WP_092076031.1 or WP_092076349.1.
- H+ + NADPH + Riboflavin => NADP+ + Reduced riboflavin in the cytosol. Flavin reductase (EC 1.5.1.41), encoded by WP_092080882.1 and WP_092080888.1.
- ATP + Riboflavin => ADP + FMN + H+ in the cytosol. Riboflavin kinase (EC 2.7.1.26), encoded by WP_092080620.1.
- ATP + FMN + H+ => FAD + Diphosphate in the cytosol. FMN adenylyltransferase (EC 2.7.7.2), encoded by WP_092080620.1.
- FMN + H+ + NADH => Reduced FMN + NAD+ in the cytosol. FMN reductase (EC 1.5.1.42), encoded by WP_092078580.1 or WP_092082401.1.
- FMN + H+ + NADPH => Reduced FMN + NADP+ in the cytosol. FMN reductase (EC 1.5.1.39), encoded by WP_092078580.1 or (WP_092080882.1 and WP_092080888.1).
- 2,3-dihydroxybenzoylserine + H2O => 2,3-Dihydroxybenzoate + L-Serine in the cytosol. 2,3-dihydroxybenzoylserine hydrolase, no gene assigned.
- 2,3-Dihydro-2,3-dihydroxybenzoate + NAD+ <=> 2,3-Dihydroxybenzoate + H+ + NADH in the cytosol. 2,3-dihydro-2,3-dihydroxybenzoate dehydrogenase (EC 1.3.1.28), encoded by WP_092080850.1.
- 2,3-Dihydroxybenzoate + ATP + H+ => (2,3-Dihydroxybenzoyl)adenylate + Diphosphate in the cytosol. 2,3-dihydroxybenzoate adenylate synthase (EC 2.7.7.58), encoded by WP_092080871.1.
- 3 (2,3-Dihydroxybenzoyl)adenylate + 3 L-seryl-AMP => 6 AMP + Enterochelin + 9 H+ in the cytosol. Enterochelin synthase, encoded by WP_092078661.1.
- 3 (2,3-Dihydroxybenzoyl)adenylate + 3 L-seryl-AMP => 6 AMP + Enterochelin + 6 H+ in the cytosol. Enterochelin synthase, encoded by WP_092078661.1.
- ATP + H+ + L-Serine <=> Diphosphate + L-seryl-AMP in the cytosol. (L-seryl)adenylate synthase, encoded by WP_092080865.1.
- H+ + O-Succinylbenzoyl-CoA => 1,4-dihydroxy-2-napthoyl-CoA + H2O in the cytosol. 1,4-dihydroxy-2-napthoyl-CoA synthase, no gene assigned.
- 1,4-dihydroxy-2-napthoyl-CoA + H2O => CoA + 1,4-Dihydroxy-2-naphthoate + H+ in the cytosol. 1,4-dihydroxy-2-napthoyl-CoA thioesterase, encoded by WP_092081836.1.
- 1,4-Dihydroxy-2-naphthoate + H+ + All-trans-Octaprenyl diphosphate => 2-Demethylmenaquinol 8 + CO2 + Diphosphate in the cytosol. 1,4-dihydroxy-2-naphthoate octaprenyltransferase (EC 2.5.1.74), no gene assigned.
- 2-Demethylmenaquinol 8 + S-Adenosyl-L-methionine => S-Adenosyl-L-homocysteine + H+ + Menaquinol 8 in the cytosol. S-adenosylmethione:2-demthylmenaquinole methyltransferase (menaquinone 8) (EC 2.1.1.163), encoded by WP_092076830.1.
- ATP + 1-deoxy-D-xylulose => ADP + 1-deoxy-D-xylulose 5-phosphate + H+ in the cytosol. 1-Deoxy-D-xylulose kinase (EC 2.7.1), encoded by WP_092081864.1.
- D-Erythrose 4-phosphate + H2O + NAD+ <=> 4-Phospho-D-erythronate + 2 H+ + NADH in the cytosol. Erythrose 4-phosphate dehydrogenase (EC 1.2.1.72), encoded by WP_092077829.1.
- 4-Phospho-D-erythronate + NAD+ <=> H+ + NADH + 2-Oxo-3-hydroxy-4-phosphobutanoate in the cytosol. Erythronate 4-phosphate (4per) dehydrogenase (EC 1.1.1.290), encoded by WP_092075691.1.
- FAD + H+ + NADPH => FADH2 + NADP+ in the cytosol. FAD reductase (EC 1.5.1.45), encoded by WP_092080882.1 and WP_092080888.1.
- ATP + GDP => AMP + H+ + Guanosine 3',5'-bis(diphosphate) in the cytosol. GDP diphosphokinase (EC 2.7.6.5), encoded by WP_092080504.1.
- H2O + Guanosine 3',5'-bis(diphosphate) => GDP + Diphosphate in the cytosol. Guanosine-3',5'-bis(diphosphate) 3'-diphosphatase (EC 3.1.7.2), no gene assigned.
- Reduced glutathione + H2O => Cys-Gly + L-Glutamate in the periplasm. Glutathione hydralase (periplasmic) (EC 3.4.19, 3.4.19.13), no gene assigned.
- GTP + H2O => 2-Amino-4-hydroxy-6-(erythro-1,2,3-trihydroxypropyl)dihydropteridine triphosphate + Formate + H+ in the cytosol. GTP cyclohydrolase I (EC 3.5.4.16), encoded by WP_092080252.1.
- 2-Amino-4-hydroxy-6-(erythro-1,2,3-trihydroxypropyl)dihydropteridine triphosphate + H2O => Dihydroneopterin monophosphate + H+ + Diphosphate in the cytosol. Dihydroneopterin triphosphate pyrophosphatase (EC 3.6.1.67), encoded by WP_092075665.1 or WP_092075931.1 or WP_092076715.1 or WP_092079030.1 or WP_092079787.1.
- Dihydroneopterin monophosphate + H2O => Dihydroneopterin + Phosphate in the cytosol. Dihydroneopterin monophosphate dephosphorylase (EC 3.6.1.-), encoded by WP_092075665.1 or WP_092079030.1 or WP_092079787.1.
- Dihydroneopterin <=> 6-hydroxymethyl dihydropterin + Glycolaldehyde in the cytosol. Dihydroneopterin aldolase reversible (EC 4.1.2.25), encoded by WP_092077277.1 or WP_092080273.1.
- 6-hydroxymethyl dihydropterin + ATP => 6-hydroxymethyl-dihydropterin pyrophosphate + AMP + H+ in the cytosol. 6-hydroxymethyl-dihydropterin pyrophosphokinase (EC 2.7.6.3), encoded by WP_092080509.1.
- GTP + 3 H2O => 2,5-Diamino-6-(ribosylamino)-4-(3H)-pyrimidinone 5'-phosphate + Formate + 2 H+ + Diphosphate in the cytosol. GTP cyclohydrolase II (25drapp) (EC 3.5.4.25), encoded by WP_092076347.1 or WP_092082732.1.
- 2,5-Diamino-6-(ribosylamino)-4-(3H)-pyrimidinone 5'-phosphate + H+ + H2O => 5-Amino-6-(5'-phosphoribosylamino)uracil + Ammonium in the cytosol. Diaminohydroxyphosphoribosylaminopryrimidine deaminase (25drapp) (EC 3.5.4.26), encoded by WP_092076467.1.
- 5-Amino-6-(5'-phosphoribosylamino)uracil + H+ + NADPH => 5-Amino-6-(5'-phosphoribitylamino)uracil + NADP+ in the cytosol. 5-amino-6-(5-phosphoribosylamino)uracil reductase (EC 1.1.1.193), encoded by WP_092076467.1.
- 5-Amino-6-(5'-phosphoribitylamino)uracil + H2O => 4-(1-D-Ribitylamino)-5-aminouracil + Phosphate in the cytosol. Pyrimidine phosphatase (EC 3.1.3.-), no gene assigned.
- ATP + GTP => AMP + Guanosine 3'-diphosphate 5'-triphosphate + H+ in the cytosol. GTP diphosphokinase (EC 2.7.6.5), encoded by WP_092080504.1.
- Guanosine 3'-diphosphate 5'-triphosphate + H2O => GTP + Diphosphate in the cytosol. Guanosine 3'-diphosphate 5'-triphosphate 3'-diphosphatase (EC 3.1.7.2), no gene assigned.
- 4-Methyl-5-(2-hydroxyethyl)-thiazole + ATP => 4-Methyl-5-(2-phosphoethyl)-thiazole + ADP + H+ in the cytosol. Hydroxyethylthiazole kinase (EC 2.7.1.50), no gene assigned.
- 4-Amino-5-hydroxymethyl-2-methylpyrimidine + ATP => 4-Amino-2-methyl-5-phosphomethylpyrimidine + ADP + H+ in the cytosol. Hydroxymethylpyrimidine kinase (ATP) (EC 2.7.1.49), encoded by WP_092082605.1.
- 4-Amino-2-methyl-5-phosphomethylpyrimidine + ATP => 2-Methyl-4-amino-5-hydroxymethylpyrimidine diphosphate + ADP in the cytosol. Phosphomethylpyrimidine kinase (EC 2.7.4.7), encoded by WP_092082605.1.
- Chorismate <=> Isochorismate in the cytosol. Isochorismate synthase (EC 5.4.4.2), encoded by WP_092080844.1.
- H2O + Isochorismate => 2,3-Dihydro-2,3-dihydroxybenzoate + Pyruvate in the cytosol. Isochorismatase (EC 3.3.2.1), encoded by WP_092080847.1 or WP_092080868.1.
- Isopentenyl diphosphate <=> Dimethylallyl diphosphate in the cytosol. Isopentenyl-diphosphate D-isomerase (EC 5.3.3.2), encoded by WP_092082754.1.
- Dimethylallyl diphosphate + Isopentenyl diphosphate => Geranyl diphosphate + Diphosphate in the cytosol. Dimethylallyltranstransferase (EC 2.5.1.1), encoded by WP_092077408.1 or WP_092079615.1.
- Geranyl diphosphate + Isopentenyl diphosphate => Farnesyl diphosphate + Diphosphate in the cytosol. Geranyltranstransferase (EC 2.5.1.10), encoded by WP_092077408.1 or WP_092079615.1.
- Farnesyl diphosphate + 5 Isopentenyl diphosphate => All-trans-Octaprenyl diphosphate + 5 Diphosphate in the cytosol. Octaprenyl pyrophosphate synthase (EC 2.5.1.90), encoded by WP_092077408.1.
- Farnesyl diphosphate + 8 Isopentenyl diphosphate => 8 Diphosphate + Undecaprenyl diphosphate in the cytosol. Undecaprenyl diphosphate synthase (EC 2.5.1, 2.5.1.31, 2.5.1.), encoded by WP_092077751.1.
- H+ + Octanoyl-ACP (n-C8:0ACP) => Acyl carrier protein + Octanoate (protein bound) in the cytosol. Lipoyl(octanoyl) transferase, encoded by WP_092077654.1.
- [4Fe-4S] iron-sulfur cluster + 2 S-Adenosyl-L-methionine + H+ + NAD+ + Octanoate (protein bound) => [2Fe-2S] iron-sulfur cluster + 2 5'-Deoxyadenosine + 2 Fe2+ + Lipoate (protein bound) + 2 L-Methionine + NADH in the cytosol. Lipoate synthase, encoded by WP_092082181.1.
- [2Fe-2S] iron-sulfur cluster + S-Adenosyl-L-methionine + Dethiobiotin => [2Fe-1S] desulfurated iron-sulfur cluster + Biotin + 5'-Deoxyadenosine + H+ + L-Methionine in the cytosol. Biotin synthase, no gene assigned.
- [2Fe-1S] desulfurated iron-sulfur cluster + ATP + H2O + SufBCD scaffold complex + SufSE with bound sulfur => ADP + 5 H+ + Phosphate + SufBCD with bound [2Fe-2S] cluster + SufSE sulfur acceptor complex in the cytosol. SUF [2Fe-2S] regeneration, encoded by WP_092077607.1 and WP_092082545.1 and WP_092082547.1 and WP_092082549.1 and WP_092082555.1.
- ATP + FADH2 + 2 Fe2+ + H2O + SufBCD with bound [2Fe-2S] cluster + 2 SufSE with bound sulfur => ADP + FAD + 7 H+ + Phosphate + SufBCD with two bound [2Fe-2S] clusters + 2 SufSE sulfur acceptor complex in the cytosol. SUF [2Fe-2S] Synthesis II, no gene assigned.
- FADH2 + 2 H+ + SufBCD with two bound [2Fe-2S] clusters => FAD + SufBCD with bound [4Fe-4S] cluster in the cytosol. SUF [4Fe-4S] Reduction, encoded by WP_092082545.1 and WP_092082547.1 and WP_092082549.1.
- 4 H+ + SufBCD with bound [4Fe-4S] cluster => [4Fe-4S] iron-sulfur cluster + SufBCD scaffold complex in the cytosol. SUF [4Fe-4S] Transfer, encoded by WP_092081211.1 and WP_092082545.1 and WP_092082547.1 and WP_092082549.1.
- L-Cysteine + SufSE sulfur acceptor complex => L-Alanine + SufSE with bound sulfur in the cytosol. SUF Cysteine desulfuration, encoded by WP_092077607.1 and WP_092082555.1.
- 4 H+ + SufBCD with bound [2Fe-2S] cluster => [2Fe-2S] iron-sulfur cluster + SufBCD scaffold complex in the cytosol. SUF [2Fe-2S] Transfer, encoded by WP_092081211.1 and WP_092082545.1 and WP_092082547.1 and WP_092082549.1.
- 3-Methyl-2-oxobutanoate + H2O + 5,10-Methylenetetrahydrofolate => 2-Dehydropantoate + 5,6,7,8-Tetrahydrofolate in the cytosol. 3-methyl-2-oxobutanoate hydroxymethyltransferase (EC 2.1.2.11), encoded by WP_092081789.1.
- 2-Dehydropantoate + H+ + NADPH => NADP+ + (R)-Pantoate in the cytosol. 2-dehydropantoate 2-reductase (EC 1.1.1.169), encoded by WP_092077847.1 or WP_092079568.1.
- Beta-Alanine + ATP + (R)-Pantoate => AMP + H+ + (R)-Pantothenate + Diphosphate in the cytosol. Pantothenate synthase (EC 6.3.2.1), encoded by WP_092081791.1.
- ATP + (R)-Pantothenate => D-4'-Phosphopantothenate + ADP + H+ in the cytosol. Pantothenate kinase (EC 2.7.1.33), encoded by WP_092075531.1.
- D-4'-Phosphopantothenate + CTP + L-Cysteine => N-((R)-4-Phosphopantothenoyl)-L-cysteine + CMP + H+ + Diphosphate in the cytosol. Phosphopantothenate-cysteine ligase (EC 6.3.2.5), encoded by WP_092079391.1.
- N-((R)-4-Phosphopantothenoyl)-L-cysteine + H+ => CO2 + Pantetheine 4'-phosphate in the cytosol. Phosphopantothenoylcysteine decarboxylase (EC 4.1.1.36), encoded by WP_092079391.1.
- ATP + H+ + Pantetheine 4'-phosphate => Dephospho-CoA + Diphosphate in the cytosol. Pantetheine-phosphate adenylyltransferase (EC 2.7.7.3), encoded by WP_092082002.1.
- ATP + Dephospho-CoA => ADP + CoA + H+ in the cytosol. Dephospho-CoA kinase (EC 2.7.1.24), encoded by WP_092076994.1.
- H2O + NAD+ => AMP + 2 H+ + NMN in the cytosol. NAD diphosphatase (EC 3.6.1.9), encoded by WP_092077782.1 or WP_092080020.1.
- ATP + NAD+ => ADP + H+ + NADP+ in the cytosol. NAD kinase (EC 2.7.1.23), encoded by WP_092078113.1.
- ATP + Deamino-NAD+ + Ammonium => AMP + H+ + NAD+ + Diphosphate in the cytosol. NAD synthase (nh3) (EC 6.3.1.5), encoded by WP_092081765.1.
- H2O + NMN => Phosphate + N Ribosylnicotinamide C11H15N2O5 in the extracellular space. Nmn hydrolysis (EC 3.1.3.5), encoded by WP_092080882.1.
- H2O + Nicotinamide => Nicotinate + Ammonium in the cytosol. Nicotinamidase (EC 3.5.1.19), encoded by WP_092075456.1 or WP_092080741.1.
- ATP + H2O + Nicotinate + 5-Phospho-alpha-D-ribose 1-diphosphate => ADP + Nicotinate D-ribonucleotide + Phosphate + Diphosphate in the cytosol. Nicotinic acid mononucleotide pyrophosphorylase (EC 6.3.4.21), encoded by WP_092075461.1.
- ATP + Pyridoxal => ADP + H+ + Pyridoxal 5'-phosphate in the cytosol. Pyridoxal kinase (EC 2.7.1.35), no gene assigned.
- S-Adenosyl-L-methionine + NADPH + L-Tyrosine => P-Cresol + 5'-Deoxyadenosine + Dehydroglycine + H+ + L-Methionine + NADP+ in the cytosol. Tyrosine lyase (EC 4.1.99.19), encoded by WP_092082599.1.